# Protein biosynthesis > translation initiation > Pre-Initiation Complex (PIC) module > eIF2 Met-tRNA binding factor activity > eIF2 Met-tRNA binding factor complex > component eIF2-beta

Organism: Secale cereale
Source: MapMan bin assignment (PLAZA 5.0)

Genes assigned to this bin (2):
- GWHGASIY006465
- GWHGASIY019979

Identifier: 17.4.1.2.1.2
Parent bin: Protein biosynthesis > translation initiation > Pre-Initiation Complex (PIC) module > eIF2 Met-tRNA binding factor activity > eIF2 Met-tRNA binding factor complex
